# Cell cycle organisation > organellar DNA replication > DNA recombination > recombination mediator (Whirly)

Organism: Calamus simplicifolius
Source: MapMan bin assignment (PLAZA 5.0)

Genes assigned to this bin (2):
- CALSI_Maker00022936
- CALSI_Maker00030267

Identifier: 13.5.7.1
Parent bin: Cell cycle organisation > organellar DNA replication > DNA recombination
